Chlorophyll biosynthesis in Richelia intracellularis HH01

Class: Porphyrin-containing compound metabolism. Proteins placed by automatic annotation (unreviewed entries).

Member: magnesium chelatase (EC 6.6.1.1). Genes: RINTHH_7240 (M1WRD7), RINTHH_9470 (M1WYW8)
  protoporphyrin IX + Mg(2+) + ATP + H2O = Mg-protoporphyrin IX + ADP + phosphate + 3 H(+) [RHEA:13961]
Other members. Genes: RINTHH_4930 (M1WZB1)
